Biotin biosynthesis in Biomaibacter acetigenes SK-G1

Genome GCF_003691585.1 (Clostridia); 3 of 8 orthologous groups present.

- UbiE, Ubiquinone/menaquinone biosynthesis C-methylase UbiE/MenG (COG2226): D2962_RS10080 (WP_281273789.1, 232 aa), D2962_RS10685 (WP_222927506.1, 227 aa), D2962_RS11910 (WP_122015092.1, 204 aa), D2962_RS14535 (WP_281273799.1, 95 aa)
- BioB, Biotin synthase (COG0502; EC 2.8.1.6): D2962_RS10630 (WP_222927505.1, 354 aa)
  (4R,5S)-dethiobiotin + (sulfur carrier)-SH + 2 reduced [2Fe-2S]-[ferredoxin] + 2 S-adenosyl-L-methionine = (sulfur carrier)-H + biotin + 2 5'-deoxyadenosine + 2 L-methionine + 2 oxidized [2Fe-2S]-[ferredoxin]
- BirA2, Biotin-protein ligase (COG0340; EC 6.3.4.15): D2962_RS05900 (WP_122014448.1, 337 aa)
  biotin + L-lysyl-[protein] + ATP = N(6)-biotinyl-L-lysyl-[protein] + AMP + diphosphate + H(+)
Not found in this genome: CypX (COG2124), BioW (COG1424), BioF (COG0156), BioA (COG0161), BioD (COG0132)
